Metabolism and regulation

Organism: Vitis vinifera
Source: Plant Reactome R-VVN-2744345; GO: metabolic process (GO:0008152)

Inferred computationally, by protein orthology, from the curated rice pathway; names of forms and residue numbers follow that pathway's proteins.

Sub-pathways:
- Generation of precursor metabolites and energy
- Amino acid metabolism
- Amine and polyamine biosynthesis
- Carbohydrate metabolism
- Cofactor biosyntheses
- Detoxification
- Hormone signaling, transport, and metabolism
- Secondary metabolism
- Fatty acid and lipid metabolism
- Inorganic nutrients metabolism
- Nucleotide metabolism
- Photorespiration

Members (sub-pathways included) (913): Vitvi00g04191, Vitvi00g04449, Vitvi00g04451, Vitvi00g04467, Vitvi00g04585, Vitvi00g04609, Vitvi00g04635, Vitvi00g04636, Vitvi00g04654, Vitvi00g04683, Vitvi00g04684, Vitvi00g04701, Vitvi00g04761, Vitvi01g00024, Vitvi01g00037, Vitvi01g00061, Vitvi01g00103, Vitvi01g00106, Vitvi01g00157, Vitvi01g00159, Vitvi01g00175, Vitvi01g00178, Vitvi01g00286, Vitvi01g00360, Vitvi01g00362, Vitvi01g00376, Vitvi01g00385, Vitvi01g00386, Vitvi01g00405, Vitvi01g00411, Vitvi01g00441, Vitvi01g00442, Vitvi01g00443, Vitvi01g00446, Vitvi01g00455, Vitvi01g00502, Vitvi01g00509, Vitvi01g00536, Vitvi01g00552, Vitvi01g00568, Vitvi01g00658, Vitvi01g00662, Vitvi01g00663, Vitvi01g00664, Vitvi01g00672, Vitvi01g00711, Vitvi01g00735, Vitvi01g00739, Vitvi01g00740, Vitvi01g00741, Vitvi01g00742, Vitvi01g00793, Vitvi01g00870, Vitvi01g00930, Vitvi01g00993, Vitvi01g01079, Vitvi01g01280, Vitvi01g01346, Vitvi01g01361, Vitvi01g01476, Vitvi01g01492, Vitvi01g01493, Vitvi01g01521, Vitvi01g01538, Vitvi01g01682, Vitvi01g01738, Vitvi01g01758, Vitvi01g01759, Vitvi01g01807, Vitvi01g01838, Vitvi01g02013, Vitvi01g02082, Vitvi01g04074, Vitvi02g00023, Vitvi02g00034, Vitvi02g00048, Vitvi02g00143, Vitvi02g00145, Vitvi02g00188, Vitvi02g00191, Vitvi02g00250, Vitvi02g00313, Vitvi02g00332, Vitvi02g00333, Vitvi02g00370, Vitvi02g00390, Vitvi02g00420, Vitvi02g00435, Vitvi02g00451, Vitvi02g00512, Vitvi02g00573, Vitvi02g00642, Vitvi02g00680, Vitvi02g00682, Vitvi02g00688, Vitvi02g00698, Vitvi02g00724, Vitvi02g00738, Vitvi02g00763, Vitvi02g00785, Vitvi02g00915, Vitvi02g00963, Vitvi02g01067, Vitvi02g01269, Vitvi02g01365, Vitvi02g01471, Vitvi02g01602, Vitvi02g01607, Vitvi02g01609, Vitvi02g01613, Vitvi02g01614, Vitvi02g01615, Vitvi02g01618, Vitvi02g01621, Vitvi02g01713, Vitvi02g01733, Vitvi02g01774, Vitvi02g01780, Vitvi02g04050, Vitvi03g00034, Vitvi03g00038, Vitvi03g00040, Vitvi03g00054, Vitvi03g00057, Vitvi03g00085, Vitvi03g00097, Vitvi03g00137, Vitvi03g00143, Vitvi03g00154, Vitvi03g00185, Vitvi03g00197, Vitvi03g00200, Vitvi03g00203, Vitvi03g00205, Vitvi03g00249, Vitvi03g00254, Vitvi03g00262, Vitvi03g00264, Vitvi03g00273, Vitvi03g00287, Vitvi03g00304, Vitvi03g00321, Vitvi03g00370, Vitvi03g00374, Vitvi03g00452, Vitvi03g00505, Vitvi03g00561, Vitvi03g00564, Vitvi03g00602, Vitvi03g00773, Vitvi03g00792, Vitvi03g00892, Vitvi03g00895, Vitvi03g00996, Vitvi03g01047, Vitvi03g01080, Vitvi03g01092, Vitvi03g01097, Vitvi03g01138, Vitvi03g01188, Vitvi03g01231, Vitvi03g01259, Vitvi03g01484, Vitvi03g01490, Vitvi03g01544, Vitvi04g00091, Vitvi04g00096, Vitvi04g00112, Vitvi04g00127, Vitvi04g00249, Vitvi04g00267, Vitvi04g00298, Vitvi04g00314, Vitvi04g00340, Vitvi04g00430, Vitvi04g00438, Vitvi04g00465, Vitvi04g00471, Vitvi04g00508, Vitvi04g00510, Vitvi04g00511, Vitvi04g00537, Vitvi04g00567, Vitvi04g00573, Vitvi04g00581, Vitvi04g00594, Vitvi04g00597, Vitvi04g00610, Vitvi04g00741, Vitvi04g00824, Vitvi04g00831, Vitvi04g00870, Vitvi04g01056, Vitvi04g01057, Vitvi04g01061, Vitvi04g01124, Vitvi04g01151, Vitvi04g01162, Vitvi04g01175, Vitvi04g01234, Vitvi04g01280, Vitvi04g01300, Vitvi04g01412, Vitvi04g01429, Vitvi04g01454, Vitvi04g01492, Vitvi04g01530, Vitvi04g01535, Vitvi04g01550, Vitvi04g01557, Vitvi04g01558, Vitvi04g01611, Vitvi04g01633, Vitvi04g01711, Vitvi04g01740, Vitvi04g01746, Vitvi04g01747, Vitvi04g01748, Vitvi04g01910, Vitvi04g01914, Vitvi04g02011, Vitvi04g02147, Vitvi04g02190, Vitvi04g02198, Vitvi04g02288, Vitvi04g04438, Vitvi04g04439, Vitvi04g04451, Vitvi05g00035, Vitvi05g00149, Vitvi05g00207, Vitvi05g00242, Vitvi05g00271, Vitvi05g00364, Vitvi05g00372, Vitvi05g00403, Vitvi05g00442, Vitvi05g00481, Vitvi05g00483, Vitvi05g00497, Vitvi05g00539, Vitvi05g00576, Vitvi05g00606, Vitvi05g00614, Vitvi05g00630, Vitvi05g00654, Vitvi05g00684, Vitvi05g00800, Vitvi05g00838, Vitvi05g00839, Vitvi05g00975, Vitvi05g00979, Vitvi05g01108, Vitvi05g01193, Vitvi05g01408, Vitvi05g01467, Vitvi05g01469, Vitvi05g01482, Vitvi05g01524, Vitvi05g01624, Vitvi05g01660, Vitvi05g01686, Vitvi05g01692, Vitvi05g01693, Vitvi05g01723, Vitvi05g01878, Vitvi06g00007, Vitvi06g00028, Vitvi06g00085, Vitvi06g00110, Vitvi06g00119, Vitvi06g00205, Vitvi06g00213, Vitvi06g00220, Vitvi06g00272, Vitvi06g00286, Vitvi06g00293, Vitvi06g00312, Vitvi06g00337, Vitvi06g00346, Vitvi06g00407, Vitvi06g00472, Vitvi06g00533, Vitvi06g00534, Vitvi06g00562, Vitvi06g00575, Vitvi06g00652, Vitvi06g00654, Vitvi06g00656, Vitvi06g00759, Vitvi06g00787, Vitvi06g00803, Vitvi06g00845, Vitvi06g00898, Vitvi06g00956, Vitvi06g00966, Vitvi06g00995, Vitvi06g01044, Vitvi06g01125, Vitvi06g01172, Vitvi06g01261, Vitvi06g01272, Vitvi06g01276, Vitvi06g01349, Vitvi06g01389, Vitvi06g01480, Vitvi06g01502, Vitvi06g01533, Vitvi06g01534, Vitvi06g04091, Vitvi07g00002, Vitvi07g00037, Vitvi07g00042, Vitvi07g00047, Vitvi07g00063, Vitvi07g00066, Vitvi07g00127, Vitvi07g00130, Vitvi07g00160, Vitvi07g00167, Vitvi07g00187, Vitvi07g00203, Vitvi07g00217, Vitvi07g00223, Vitvi07g00248, Vitvi07g00353, Vitvi07g00362, Vitvi07g00376, Vitvi07g00513, Vitvi07g00521, Vitvi07g00531, Vitvi07g00544, Vitvi07g00630, Vitvi07g00637, Vitvi07g00665, Vitvi07g00687, Vitvi07g00691, Vitvi07g00696, Vitvi07g00824, Vitvi07g01247, Vitvi07g01323, Vitvi07g01360, Vitvi07g01403, Vitvi07g01457, Vitvi07g01482, Vitvi07g01745, Vitvi07g01777, Vitvi07g01783, Vitvi07g01835, Vitvi07g01853, Vitvi07g01893, Vitvi07g01908, Vitvi07g01952, Vitvi07g02000, Vitvi07g02043, Vitvi07g02247, Vitvi07g02591, Vitvi07g02991, Vitvi07g03026, Vitvi07g03049, Vitvi07g03132, Vitvi07g04173, Vitvi07g04174, Vitvi07g04555, Vitvi07g04666, Vitvi07g04669, Vitvi08g00027, Vitvi08g00135, Vitvi08g00142, Vitvi08g00225, Vitvi08g00662, Vitvi08g00667, Vitvi08g00678, Vitvi08g00773, Vitvi08g00805, Vitvi08g00816, Vitvi08g00913, Vitvi08g00940, Vitvi08g00977, Vitvi08g00978, Vitvi08g01021, Vitvi08g01033, Vitvi08g01070, Vitvi08g01143, Vitvi08g01162, Vitvi08g01177, Vitvi08g01301, Vitvi08g01312, Vitvi08g01320, Vitvi08g01402, Vitvi08g01454, Vitvi08g01457, Vitvi08g01460, Vitvi08g01497, Vitvi08g01506, Vitvi08g01517, Vitvi08g01548, Vitvi08g01554, Vitvi08g01573, Vitvi08g01574, Vitvi08g01580, Vitvi08g01604, Vitvi08g01634, Vitvi08g01638, Vitvi08g01646, Vitvi08g01656, Vitvi08g01660, Vitvi08g01672, Vitvi08g01674, Vitvi08g01676, Vitvi08g01695, Vitvi08g01720, Vitvi08g01792, Vitvi08g01872, Vitvi08g01890, Vitvi08g01897, Vitvi08g01905, Vitvi08g01931, Vitvi08g01950, Vitvi08g02345, Vitvi09g00078, Vitvi09g00085, Vitvi09g00156, Vitvi09g00191, Vitvi09g00200, Vitvi09g00220, Vitvi09g00281, Vitvi09g00336, Vitvi09g00439, Vitvi09g00442, Vitvi09g00595, Vitvi09g00691, Vitvi09g00753, Vitvi09g00794, Vitvi09g00993, Vitvi09g01011, Vitvi09g01025, Vitvi09g01122, Vitvi09g01227, Vitvi09g01229, Vitvi09g01372, Vitvi09g01401, Vitvi09g01499, Vitvi09g01500, Vitvi09g04207, Vitvi09g04588, Vitvi09g04591, Vitvi10g00017, Vitvi10g00020, Vitvi10g00037, Vitvi10g00047, Vitvi10g00073, Vitvi10g00078, Vitvi10g00088, Vitvi10g00094, Vitvi10g00167, Vitvi10g00174, Vitvi10g00177, Vitvi10g00223, Vitvi10g00224, Vitvi10g00285, Vitvi10g00366, Vitvi10g00380, Vitvi10g00383, Vitvi10g00414, Vitvi10g00453, Vitvi10g00510, Vitvi10g00554, Vitvi10g00573, Vitvi10g00604, Vitvi10g00613, Vitvi10g00739, Vitvi10g00777, Vitvi10g00821, Vitvi10g00829, Vitvi10g00835, Vitvi10g00858, Vitvi10g00870, Vitvi10g00873, Vitvi10g00950, Vitvi10g01016, Vitvi10g01066, Vitvi10g01098, Vitvi10g01335, Vitvi10g01358, Vitvi10g01386, Vitvi10g01476, Vitvi10g01482, Vitvi10g01505, Vitvi10g01506, Vitvi10g01555, Vitvi10g02038, Vitvi10g02041, Vitvi10g02269, Vitvi10g04049, Vitvi10g04077, Vitvi10g04307, Vitvi10g04315, Vitvi10g04387, Vitvi10g04388, Vitvi10g04679, Vitvi11g00005, Vitvi11g00012, Vitvi11g00017, Vitvi11g00030, Vitvi11g00037, Vitvi11g00043, Vitvi11g00063, Vitvi11g00066, Vitvi11g00090, Vitvi11g00130, Vitvi11g00137, Vitvi11g00158, Vitvi11g00175, Vitvi11g00186, Vitvi11g00212, Vitvi11g00226, Vitvi11g00231, Vitvi11g00271, Vitvi11g00292, Vitvi11g00301, Vitvi11g00315, Vitvi11g00318, Vitvi11g00338, Vitvi11g00447, Vitvi11g00469, Vitvi11g00471, Vitvi11g00525, Vitvi11g00526, Vitvi11g00528, Vitvi11g00538, Vitvi11g00542, Vitvi11g00636, Vitvi11g00672, Vitvi11g00704, Vitvi11g00726, Vitvi11g00809, Vitvi11g00811, Vitvi11g00824, Vitvi11g00919, Vitvi11g01098, Vitvi11g01186, Vitvi11g01188, Vitvi11g01257, Vitvi11g01258, Vitvi11g01261, Vitvi11g01272, Vitvi11g01273, Vitvi11g01277, Vitvi11g01300, Vitvi11g01328, Vitvi11g01329, Vitvi11g01330, Vitvi11g01377, Vitvi11g01435, Vitvi11g01504, Vitvi11g01657, Vitvi12g00027, Vitvi12g00034, Vitvi12g00067, Vitvi12g00071, Vitvi12g00096, Vitvi12g00102, Vitvi12g00157, Vitvi12g00158, Vitvi12g00187, Vitvi12g00198, Vitvi12g00270, Vitvi12g00272, Vitvi12g00380, Vitvi12g00445, Vitvi12g00459, Vitvi12g00670, Vitvi12g00745, Vitvi12g00764, Vitvi12g00765, Vitvi12g00770, Vitvi12g01610, Vitvi12g01618, Vitvi12g01638, Vitvi12g01915, Vitvi12g01973, Vitvi12g02013, Vitvi12g02139, Vitvi12g02141, Vitvi12g02159, Vitvi12g02250, Vitvi12g02300, Vitvi12g02504, Vitvi12g02505, Vitvi12g02758, Vitvi12g04064, Vitvi13g00053, Vitvi13g00059, Vitvi13g00060, Vitvi13g00177, Vitvi13g00207, Vitvi13g00288, Vitvi13g00295, Vitvi13g00344, Vitvi13g00345, Vitvi13g00352, Vitvi13g00359, Vitvi13g00397, Vitvi13g00398, Vitvi13g00501, Vitvi13g00507, Vitvi13g00512, Vitvi13g00594, Vitvi13g00597, Vitvi13g00613, Vitvi13g00622, Vitvi13g00654, Vitvi13g00692, Vitvi13g00843, Vitvi13g00887, Vitvi13g01022, Vitvi13g01094, Vitvi13g01096, Vitvi13g01102, Vitvi13g01259, Vitvi13g01264, Vitvi13g01350, Vitvi13g01386, Vitvi13g01545, Vitvi13g01613, Vitvi13g01684, Vitvi13g01724, Vitvi13g01727, Vitvi13g01731, Vitvi13g01782, Vitvi13g01832, Vitvi13g01842, Vitvi13g02058, Vitvi13g02082, Vitvi13g04079, Vitvi13g04127, Vitvi13g04215, Vitvi13g04340, Vitvi13g04616, Vitvi13g04620, Vitvi14g00033, Vitvi14g00137, Vitvi14g00138, Vitvi14g00183, Vitvi14g00258, Vitvi14g00259, Vitvi14g00272, Vitvi14g00291, Vitvi14g00322, Vitvi14g00338, Vitvi14g00339, Vitvi14g00407, Vitvi14g00424, Vitvi14g00439, Vitvi14g00466, Vitvi14g00471, Vitvi14g00484, Vitvi14g00503, Vitvi14g00547, Vitvi14g00619, Vitvi14g00643, Vitvi14g00791, Vitvi14g00980, Vitvi14g00998, Vitvi14g01023, Vitvi14g01178, Vitvi14g01195, Vitvi14g01226, Vitvi14g01246, Vitvi14g01281, Vitvi14g01283, Vitvi14g01350, Vitvi14g01394, Vitvi14g01424, Vitvi14g01447, Vitvi14g01449, Vitvi14g01472, Vitvi14g01481, Vitvi14g01482, Vitvi14g01497, Vitvi14g01551, Vitvi14g01571, Vitvi14g01600, Vitvi14g01627, Vitvi14g01639, Vitvi14g01675, Vitvi14g01717, Vitvi14g01735, Vitvi14g01763, Vitvi14g01765, Vitvi14g01772, Vitvi14g01852, Vitvi14g01898, Vitvi14g01899, Vitvi14g01968, Vitvi14g02011, Vitvi14g02474, Vitvi14g02607, Vitvi14g02984, Vitvi14g03099, Vitvi14g04138, Vitvi14g04156, Vitvi14g04489, Vitvi14g04601, Vitvi15g00431, Vitvi15g00432, Vitvi15g00445, Vitvi15g00452, Vitvi15g00612, Vitvi15g00684, Vitvi15g00687, Vitvi15g00690, Vitvi15g00694, Vitvi15g00728, Vitvi15g00885, Vitvi15g00940, Vitvi15g00948, Vitvi15g01014, Vitvi15g01089, Vitvi15g01093, Vitvi15g01141, Vitvi15g01174, Vitvi15g01178, Vitvi15g01188, Vitvi15g01202, Vitvi15g01203, Vitvi15g01204, Vitvi15g01206, Vitvi15g01489, Vitvi15g01490, Vitvi15g01491, Vitvi15g04497, Vitvi16g00097, Vitvi16g00139, Vitvi16g00168, Vitvi16g00280, Vitvi16g00349, Vitvi16g00455, Vitvi16g00463, Vitvi16g00652, Vitvi16g00712, Vitvi16g00713, Vitvi16g00796, Vitvi16g00891, Vitvi16g00919, Vitvi16g00953, Vitvi16g01233, Vitvi16g01282, Vitvi16g01371, Vitvi16g01405, Vitvi16g01508, Vitvi16g01509, Vitvi16g01707, Vitvi16g02057, Vitvi16g02058, Vitvi17g00036, Vitvi17g00051, Vitvi17g00074, Vitvi17g00138, Vitvi17g00157, Vitvi17g00160, Vitvi17g00163, Vitvi17g00178, Vitvi17g00210, Vitvi17g00213, Vitvi17g00234, Vitvi17g00241, Vitvi17g00261, Vitvi17g00291, Vitvi17g00292, Vitvi17g00293, Vitvi17g00320, Vitvi17g00427, Vitvi17g00442, Vitvi17g00453, Vitvi17g00505, Vitvi17g00547, Vitvi17g00551, Vitvi17g00555, Vitvi17g00608, Vitvi17g00627, Vitvi17g00629, Vitvi17g00642, Vitvi17g00682, Vitvi17g00700, Vitvi17g00752, Vitvi17g00778, Vitvi17g00780, Vitvi17g00786, Vitvi17g00816, Vitvi17g00819, Vitvi17g00820, Vitvi17g00826, Vitvi17g00843, Vitvi17g00889, Vitvi17g00894, Vitvi17g00938, Vitvi17g00983, Vitvi17g01086, Vitvi17g01162, Vitvi17g01221, Vitvi17g01399, Vitvi17g01513, Vitvi17g01515, Vitvi17g01520, Vitvi17g01523, Vitvi17g01598, Vitvi17g04212, Vitvi17g04216, Vitvi18g00043, Vitvi18g00068, Vitvi18g00111, Vitvi18g00120, Vitvi18g00159, Vitvi18g00163, Vitvi18g00215, Vitvi18g00241, Vitvi18g00242, Vitvi18g00261, Vitvi18g00262, Vitvi18g00275, Vitvi18g00326, Vitvi18g00335, Vitvi18g00337, Vitvi18g00341, Vitvi18g00353, Vitvi18g00362, Vitvi18g00436, Vitvi18g00454, Vitvi18g00490, Vitvi18g00491, Vitvi18g00504, Vitvi18g00512, Vitvi18g00577, Vitvi18g00591, Vitvi18g00609, Vitvi18g00667, Vitvi18g00693, Vitvi18g00730, Vitvi18g00808, Vitvi18g00835, Vitvi18g00915, Vitvi18g00924, Vitvi18g00935, Vitvi18g00953, Vitvi18g00979, Vitvi18g00986, Vitvi18g00996, Vitvi18g01034, Vitvi18g01086, Vitvi18g01095, Vitvi18g01114, Vitvi18g01119, Vitvi18g01174, Vitvi18g01223, Vitvi18g01292, Vitvi18g01299, Vitvi18g01452, Vitvi18g01517, Vitvi18g01522, Vitvi18g01572, Vitvi18g01587, Vitvi18g01670, Vitvi18g02167, Vitvi18g02171, Vitvi18g02321, Vitvi18g02378, Vitvi18g02390, Vitvi18g02600, Vitvi18g02625, Vitvi18g02627, Vitvi18g02681, Vitvi18g02758, Vitvi18g04201, Vitvi18g04637, Vitvi18g04766, Vitvi19g00005, Vitvi19g00007, Vitvi19g00026, Vitvi19g00061, Vitvi19g00073, Vitvi19g00138, Vitvi19g00150, Vitvi19g00186, Vitvi19g00197, Vitvi19g00224, Vitvi19g00234, Vitvi19g00431, Vitvi19g00432, Vitvi19g00457, Vitvi19g00458, Vitvi19g00521, Vitvi19g00538, Vitvi19g00552, Vitvi19g00570, Vitvi19g00577, Vitvi19g00654, Vitvi19g00729, Vitvi19g00904, Vitvi19g01352, Vitvi19g01356, Vitvi19g01394, Vitvi19g01655, Vitvi19g01681, Vitvi19g01690, Vitvi19g01692, Vitvi19g01710, Vitvi19g01724, Vitvi19g01733, Vitvi19g01734, Vitvi19g01741, Vitvi19g04438
Oryza sativa Japonica Group genes: CPK13, CPK5, RBOHE, RBOHF